Heme O biosynthesis in Blastococcus tunisiensis

Class: Porphyrin-containing compound metabolism. Proteins placed by automatic annotation (unreviewed entries).

Sub-pathway: heme O from protoheme
Step 1 of 1: heme o synthase (EC 2.5.1.141). Genes: ctaB (SAMN05216574_1133, A0A1I2ID39)
  heme b + (2E,6E)-farnesyl diphosphate + H2O = Fe(II)-heme o + diphosphate [RHEA:28070]
